Purine synthesis in Helicobacter fennelliae MRY12 0050
Subsystem of AGORA2 Helicobacter fennelliae MRY12 0050, a genome-scale metabolic model of Helicobacter fennelliae MRY12 0050, version 2.01. It holds 11 reactions and 11 genes.
Reactions are grouped by the subsystem they have in other AGORA2 strains.

1. adenylsuccinate lyase, EC 4.3.2.2
   N6-(1,2-Dicarboxyethyl)-AMP <=> AMP + Fumarate  (cytoplasm)
   Genes: HFN_RS04725

2. adenylosuccinate lyase, EC 4.3.2.2
   (S)-2-[5-Amino-1-(5-phospho-D-ribosyl)imidazole-4-carboxamido]succinate <=> 5-Amino-1-(5-Phospho-D-ribosyl)imidazole-4-carboxamide + Fumarate  (cytoplasm)
   Genes: HFN_RS04725

3. Phosphoribosylaminoimidazolecarboxamide Formyltransferase, EC 2.1.2.3
   10-Formyltetrahydrofolate + 5-Amino-1-(5-Phospho-D-ribosyl)imidazole-4-carboxamide <=> 5-Formamido-1-(5-phospho-D-ribosyl)imidazole-4-carboxamide + 5,6,7,8-Tetrahydrofolate  (cytoplasm)
   Genes: HFN_RS10770 and HFN_RS10770

4. IMP Cyclohydrolase, EC 2.1.2.3, 3.5.4.10
   H2O + IMP <=> 5-Formamido-1-(5-phospho-D-ribosyl)imidazole-4-carboxamide  (cytoplasm)
   Genes: HFN_RS10770 and HFN_RS10770

5. Glutamine Phosphoribosyldiphosphate Amidotransferase, EC 2.4.2.14
   L-glutamine + H2O + 5-Phospho-alpha-D-ribose 1-diphosphate => L-glutamate + Diphosphate + 5-Phospho-beta-D-ribosylamine  (cytoplasm)
   Genes: HFN_RS06440

6. phosphoribosylglycinamide synthetase, EC 6.3.4.13
   ATP + Glycine + 5-Phospho-beta-D-ribosylamine => ADP + N1-(5-Phospho-D-ribosyl)glycinamide + H+ + phosphate  (cytoplasm)
   Genes: HFN_RS02050

7. phosphoribosylglycinamide formyltransferase, irreversible, EC 2.1.2.2
   10-Formyltetrahydrofolate + N1-(5-Phospho-D-ribosyl)glycinamide => N2-Formyl-N1-(5-phospho-D-ribosyl)glycinamide + H+ + 5,6,7,8-Tetrahydrofolate  (cytoplasm)
   Genes: HFN_RS06555

8. Phosphoribosylformylglycinamidine Synthase, EC 6.3.5.3
   ATP + N2-Formyl-N1-(5-phospho-D-ribosyl)glycinamide + L-glutamine + H2O => ADP + 2-(Formamido)-N1-(5-phospho-D-ribosyl)acetamidine + L-glutamate + H+ + phosphate  (cytoplasm)
   Genes: HFN_RS06400 and HFN_RS06405 and HFN_RS02750

9. phosphoribosylaminoimidazole synthase, EC 6.3.3.1
   ATP + 2-(Formamido)-N1-(5-phospho-D-ribosyl)acetamidine => ADP + 5-amino-1-(5-phospho-D-ribosyl)imidazole + 2 H+ + phosphate  (cytoplasm)
   Genes: HFN_RS09445

10. Phosphoribosylaminoimidazole carboxylase, EC 4.1.1.21
   5-amino-1-(5-phospho-D-ribosyl)imidazole + ATP + Bicarbonate => 5-amino-1-(5-phospho-D-ribosyl)imidazole-4-carboxylate + ADP + H+ + phosphate  (cytoplasm)
   Genes: unknown gene and HFN_RS02700

11. phosphoribosylaminoimidazolesuccinocarboxamide synthase, EC 6.3.2.6
   5-amino-1-(5-phospho-D-ribosyl)imidazole-4-carboxylate + L-aspartate + ATP => (S)-2-[5-Amino-1-(5-phospho-D-ribosyl)imidazole-4-carboxamido]succinate + ADP + H+ + phosphate  (cytoplasm)
   Genes: HFN_RS06395